Perforin-1 (Prf1, UniProt P35763)

Organism: Rattus norvegicus

Function
Plays a key role in secretory granule-dependent cell death, and in defense against virus-infected or neoplastic cells. Can insert into the membrane of target cells in its calcium-bound form, oligomerize and form large pores. Promotes cytolysis and apoptosis of target cells by facilitating the uptake of cytotoxic granzymes.

Transport
Granzyme B: Extracellular Space => Cytoplasm (Diffusion); transporter in Cell Membrane